EMBL GEMs Prevotella stercorea DSM 18206: Cofactor and Prosthetic Group Biosynthesis
Organism: Prevotella stercorea DSM 18206
75 reactions and 56 genes.
The model file names no subsystems; reactions are grouped by the subsystem or pathway that their identifiers have in BiGG, VMH, KEGG or MetaCyc, so a group may be only a fragment of its pathway.

- Chorismate + L-Glutamine => 4-amino-4-deoxychorismate + L-Glutamate in the cytosol. 4-amino-4-deoxychorismate synthase (EC 2.6.1.85), encoded by HMPREF0673_RS08580 [WP_007901000_1] or (HMPREF0673_RS08570 [WP_007900982_1] and HMPREF0673_RS08580 [WP_007901000_1]).
- 4-amino-4-deoxychorismate => 4-Aminobenzoate + H+ + Pyruvate in the cytosol. 4-aminobenzoate synthase (EC 4.1.3.38), encoded by mltG [WP_007896693_1] or HMPREF0673_RS08580 [WP_007901000_1].
- 4-Aminobenzoate + 6-hydroxymethyl-dihydropterin pyrophosphate => Dihydropteroate + Diphosphate in the cytosol. Dihydropteroate synthase (EC 2.5.1.15), encoded by folP [WP_007902275_1].
- ATP + Dihydropteroate + L-Glutamate => ADP + 7,8-Dihydrofolate + H+ + Phosphate in the cytosol. Dihydrofolate synthase (EC 6.3.2.17), encoded by HMPREF0673_RS07475 [WP_007900323_1].
- 7,8-Dihydrofolate + H+ + NADPH <=> NADP+ + 5,6,7,8-Tetrahydrofolate in the cytosol. Dihydrofolate reductase (EC 1.5.1.3), encoded by HMPREF0673_RS11050 [WP_007902382_1].
- Glyceraldehyde 3-phosphate + H+ + Pyruvate => CO2 + 1-deoxy-D-xylulose 5-phosphate in the cytosol. 1-deoxy-D-xylulose 5-phosphate synthase (EC 2.2.1.7), encoded by dxs [WP_007897711_1].
- 1-deoxy-D-xylulose 5-phosphate + H+ + NADPH => 2-C-methyl-D-erythritol 4-phosphate + NADP+ in the cytosol. 1-deoxy-D-xylulose reductoisomerase (EC 1.1.1.267), encoded by HMPREF0673_RS10585 [WP_007902114_1].
- 2-C-methyl-D-erythritol 4-phosphate + CTP + H+ => 4-(cytidine 5'-diphospho)-2-C-methyl-D-erythritol + Diphosphate in the cytosol. 2-C-methyl-D-erythritol 4-phosphate cytidylyltransferase (EC 2.7.7.60), encoded by HMPREF0673_RS08995 [WP_007901200_1].
- 4-(cytidine 5'-diphospho)-2-C-methyl-D-erythritol + ATP => 2-phospho-4-(cytidine 5'-diphospho)-2-C-methyl-D-erythritol + ADP + H+ in the cytosol. 4-(cytidine 5'-diphospho)-2-C-methyl-D-erythritol kinase (EC 2.7.1.148), encoded by ispE [WP_007903205_1].
- 2-phospho-4-(cytidine 5'-diphospho)-2-C-methyl-D-erythritol => 2-C-methyl-D-erythritol 2,4-cyclodiphosphate + CMP in the cytosol. 2-C-methyl-D-erythritol 2,4-cyclodiphosphate synthase (EC 4.6.1.12), encoded by ispF [WP_007902478_1].
- ATP + L-Cysteine + 1-deoxy-D-xylulose 5-phosphate + L-Tyrosine => 4-Methyl-5-(2-phosphoethyl)-thiazole + L-Alanine + AMP + CO2 + H+ + H2O + Diphosphate + 4-Hydroxy-benzyl alcohol in the cytosol. Thiazole phosphate synthesis, encoded by thiL [WP_007896938_1].
- 2-Methyl-4-amino-5-hydroxymethylpyrimidine diphosphate + 4-Methyl-5-(2-phosphoethyl)-thiazole + H+ => Diphosphate + Thiamin monophosphate in the cytosol. Thiamine-phosphate diphosphorylase (EC 2.5.1.3), encoded by thiD [WP_007901002_1] or HMPREF0673_RS08590 [WP_007901003_1].
- ATP + Thiamin monophosphate => ADP + Thiamine diphosphate in the cytosol. Thiamine-phosphate kinase (EC 2.7.4.16), encoded by thiL [WP_007896938_1].
- 2-Oxoglutarate + H+ + Thiamine diphosphate => CO2 + Succinate semialdehyde-thiamin diphosphate anion in the cytosol. 2-oxoglutarate decarboxylase (EC 4.1.1.71), encoded by menD [WP_007898622_1].
- Isochorismate + Succinate semialdehyde-thiamin diphosphate anion => 2-Succinyl-6-hydroxy-2,4-cyclohexadiene-1-carboxylate + Pyruvate + Thiamine diphosphate in the cytosol. 2-succinyl-6-hydroxy-2,4-cyclohexadiene 1-carboxylate synthase, encoded by menD [WP_007898622_1].
- 2-Succinyl-6-hydroxy-2,4-cyclohexadiene-1-carboxylate => H2O + O-Succinylbenzoate in the cytosol. O-succinylbenzoate-CoA synthase (EC 4.2.1.113), encoded by menC [WP_007899031_1].
- ATP + CoA + O-Succinylbenzoate => AMP + Diphosphate + O-Succinylbenzoyl-CoA in the cytosol. O-succinylbenzoate-CoA ligase (EC 6.2.1.26), encoded by HMPREF0673_RS03505 [WP_007898065_1].
- H+ + O-Succinylbenzoyl-CoA => 1,4-dihydroxy-2-napthoyl-CoA + H2O in the cytosol. 1,4-dihydroxy-2-napthoyl-CoA synthase, encoded by menB [WP_007903305_1].
- 1,4-dihydroxy-2-napthoyl-CoA + H2O => CoA + 1,4-Dihydroxy-2-naphthoate + H+ in the cytosol. 1,4-dihydroxy-2-napthoyl-CoA thioesterase, no gene assigned.
- 1,4-Dihydroxy-2-naphthoate + All-trans-Octaprenyl diphosphate => 2-Demethylmenaquinone 8 + CO2 + H+ + Diphosphate in the cytosol. 1,4-dihydroxy-2-naphthoate octaprenyltransferase, encoded by menA [WP_007899541_1].
- 2-Demethylmenaquinone 8 + S-Adenosyl-L-methionine => S-Adenosyl-L-homocysteine + H+ + Menaquinone 8 in the cytosol. S-adenosylmethione:2-demethylmenaquinone methyltransferase, encoded by ubiE [WP_007900469_1].
- 1,4-Dihydroxy-2-naphthoate + H+ + All-trans-Octaprenyl diphosphate => 2-Demethylmenaquinol 8 + CO2 + Diphosphate in the cytosol. 1,4-dihydroxy-2-naphthoate octaprenyltransferase (EC 2.5.1.74), encoded by menA [WP_007899541_1].
- 2-Demethylmenaquinol 8 + S-Adenosyl-L-methionine => S-Adenosyl-L-homocysteine + H+ + Menaquinol 8 in the cytosol. S-adenosylmethione:2-demthylmenaquinole methyltransferase (menaquinone 8) (EC 2.1.1.163), encoded by ubiE [WP_007900469_1].
- O-Succinylbenzoyl-CoA => CoA + 1,4-Dihydroxy-2-naphthoate in the cytosol. Naphthoate synthase (EC 4.1.3.36), encoded by menB [WP_007903305_1].
- L-Alanine + Pyridoxal 5'-phosphate => Pyridoxamine 5'-phosphate + Pyruvate in the cytosol. Alanine transaminase, encoded by glyA [WP_007902874_1].
- H2O + O2 + Pyridoxamine 5'-phosphate => Hydrogen peroxide + Ammonium + Pyridoxal 5'-phosphate in the cytosol. Pyridoxamine 5'-phosphate oxidase (EC 1.4.3.5), encoded by HMPREF0673_RS01730 [WP_007897300_1].
- D-Alanine + Pyridoxal 5'-phosphate => Pyridoxamine 5'-phosphate + Pyruvate in the cytosol. D-alanine transaminase, encoded by glyA [WP_007902874_1].
- 5-amino-1-(5-phospho-D-ribosyl)imidazole + H2O => 4-Amino-2-methyl-5-phosphomethylpyrimidine + 2 Formate + 4 H+ in the cytosol. 4-amino-2-methyl-5-phosphomethylpyrimidine synthetase, encoded by thiC [WP_007901004_1].
- 4-Amino-2-methyl-5-phosphomethylpyrimidine + ATP => 2-Methyl-4-amino-5-hydroxymethylpyrimidine diphosphate + ADP in the cytosol. Phosphomethylpyrimidine kinase (EC 2.7.4.7), encoded by thiD [WP_007901002_1].
- 5-amino-1-(5-phospho-D-ribosyl)imidazole + H2O + NAD+ => 4-Amino-2-methyl-5-phosphomethylpyrimidine + 2 Formate + 3 H+ + NADH in the cytosol. 4-amino-2-methyl-5-phosphomethylpyrimidine synthetase, encoded by thiC [WP_007901004_1].
- L-Aspartate + H+ => Beta-Alanine + CO2 in the cytosol. Aspartate 1-decarboxylase (EC 4.1.1.15), encoded by panD [WP_007897649_1].
- Beta-Alanine + ATP + (R)-Pantoate => AMP + H+ + (R)-Pantothenate + Diphosphate in the cytosol. Pantothenate synthase (EC 6.3.2.1), encoded by panC [WP_007897651_1].
- ATP + (R)-Pantothenate => D-4'-Phosphopantothenate + ADP + H+ in the cytosol. Pantothenate kinase (EC 2.7.1.33), encoded by udk [WP_007898320_1] or coaW [WP_007900096_1].
- D-4'-Phosphopantothenate + CTP + L-Cysteine => N-((R)-4-Phosphopantothenoyl)-L-cysteine + CMP + H+ + Diphosphate in the cytosol. Phosphopantothenate-cysteine ligase (EC 6.3.2.5), encoded by coaBC [WP_007900426_1].
- N-((R)-4-Phosphopantothenoyl)-L-cysteine + H+ => CO2 + Pantetheine 4'-phosphate in the cytosol. Phosphopantothenoylcysteine decarboxylase (EC 4.1.1.36), encoded by coaBC [WP_007900426_1].
- ATP + H+ + Pantetheine 4'-phosphate => Dephospho-CoA + Diphosphate in the cytosol. Pantetheine-phosphate adenylyltransferase (EC 2.7.7.3), encoded by coaD [WP_007898563_1].
- ATP + Dephospho-CoA => ADP + CoA + H+ in the cytosol. Dephospho-CoA kinase (EC 2.7.1.24), encoded by coaE [WP_007898638_1].
- L-Aspartate + Ubiquinone-8 => H+ + Iminoaspartate + Ubiquinol-8 in the cytosol. L-aspartate oxidase, no gene assigned.
- Dihydroxyacetone phosphate + Iminoaspartate => 2 H2O + Phosphate + Quinolinate in the cytosol. Quinolinate synthase (EC 2.5.1.72), encoded by nadA [WP_007899498_1].
- 2 H+ + 5-Phospho-alpha-D-ribose 1-diphosphate + Quinolinate => CO2 + Nicotinate D-ribonucleotide + Diphosphate in the cytosol. Nicotinate-nucleotide diphosphorylase (carboxylating) (EC 2.4.2.19), encoded by nadC [WP_007899553_1].
- D-Ribulose 5-phosphate => 3,4-dihydroxy-2-butanone 4-phosphate + Formate + H+ in the cytosol. 3,4-Dihydroxy-2-butanone-4-phosphate synthase (EC 4.1.99.12), encoded by HMPREF0673_RS11485 [WP_007902611_1].
- 4-(1-D-Ribitylamino)-5-aminouracil + 3,4-dihydroxy-2-butanone 4-phosphate => 6,7-Dimethyl-8-(1-D-ribityl)lumazine + 2 H2O + Phosphate in the cytosol. Riboflavin synthase (EC 2.5.1.78), encoded by ribH [WP_007898616_1] or (HMPREF0673_RS00595 [WP_007896760_1] and ribH [WP_007898616_1]).
- 2 6,7-Dimethyl-8-(1-D-ribityl)lumazine => 4-(1-D-Ribitylamino)-5-aminouracil + Riboflavin in the cytosol. Riboflavin synthase (EC 2.5.1.9), encoded by ribH [WP_007898616_1] or (HMPREF0673_RS00595 [WP_007896760_1] and ribH [WP_007898616_1]).
- ATP + Riboflavin => ADP + FMN + H+ in the cytosol. Riboflavin kinase (EC 2.7.1.26), encoded by HMPREF0673_RS03805 [WP_007898292_1].
- ATP + FMN + H+ => FAD + Diphosphate in the cytosol. FMN adenylyltransferase (EC 2.7.7.2), encoded by HMPREF0673_RS03805 [WP_007898292_1].
- H+ + 1-hydroxy-2-methyl-2-(E)-butenyl 4-diphosphate + NADH => Dimethylallyl diphosphate + H2O + NAD+ in the cytosol. 1-hydroxy-2-methyl-2-(E)-butenyl 4-diphosphate reductase (dmpp) (EC 1.17.1.2), encoded by HMPREF0673_RS04470 [WP_007898609_1] or rpsA [WP_007903187_1].
- Dimethylallyl diphosphate + Isopentenyl diphosphate => Geranyl diphosphate + Diphosphate in the cytosol. Dimethylallyltranstransferase (EC 2.5.1.1), encoded by HMPREF0673_RS01440 [WP_007897146_1] or HMPREF0673_RS03995 [WP_007898380_1].
- Geranyl diphosphate + Isopentenyl diphosphate => Farnesyl diphosphate + Diphosphate in the cytosol. Geranyltranstransferase (EC 2.5.1.10), encoded by HMPREF0673_RS01440 [WP_007897146_1] or HMPREF0673_RS03995 [WP_007898380_1].
- Farnesyl diphosphate + 5 Isopentenyl diphosphate => All-trans-Octaprenyl diphosphate + 5 Diphosphate in the cytosol. Octaprenyl pyrophosphate synthase (EC 2.5.1.90), encoded by HMPREF0673_RS03995 [WP_007898380_1].
- Farnesyl diphosphate + 8 Isopentenyl diphosphate => 8 Diphosphate + Undecaprenyl diphosphate in the cytosol. Undecaprenyl diphosphate synthase (EC 2.5.1, 2.5.1.31, 2.5.1.), encoded by HMPREF0673_RS08285 [WP_007900833_1].
- ATP + GDP => AMP + H+ + Guanosine 3',5'-bis(diphosphate) in the cytosol. GDP diphosphokinase (EC 2.7.6.5), encoded by HMPREF0673_RS04255 [WP_007898485_1] or HMPREF0673_RS07290 [WP_007900251_1].
- H2O + Guanosine 3',5'-bis(diphosphate) => GDP + Diphosphate in the cytosol. Guanosine-3',5'-bis(diphosphate) 3'-diphosphatase (EC 3.1.7.2), encoded by mazG [WP_007900981_1].
- Oxidized glutathione + H+ + NADPH <=> 2 Reduced glutathione + NADP+ in the cytosol. Glutathione oxidoreductase (EC 1.8.1.7), no gene assigned.
- GTP + H2O => 2-Amino-4-hydroxy-6-(erythro-1,2,3-trihydroxypropyl)dihydropteridine triphosphate + Formate + H+ in the cytosol. GTP cyclohydrolase I (EC 3.5.4.16), encoded by queF [WP_007900944_1] or folE [WP_007901953_1].
- 2-Amino-4-hydroxy-6-(erythro-1,2,3-trihydroxypropyl)dihydropteridine triphosphate + H2O => Dihydroneopterin monophosphate + H+ + Diphosphate in the cytosol. Dihydroneopterin triphosphate pyrophosphatase (EC 3.6.1.67), encoded by HMPREF0673_RS02855 [WP_007897667_1].
- Dihydroneopterin monophosphate + H2O => Dihydroneopterin + Phosphate in the cytosol. Dihydroneopterin monophosphate dephosphorylase (EC 3.6.1.-), encoded by HMPREF0673_RS02855 [WP_007897667_1].
- Dihydroneopterin <=> 6-hydroxymethyl dihydropterin + Glycolaldehyde in the cytosol. Dihydroneopterin aldolase reversible (EC 4.1.2.25), encoded by folB [WP_007898101_1].
- 6-hydroxymethyl dihydropterin + ATP => 6-hydroxymethyl-dihydropterin pyrophosphate + AMP + H+ in the cytosol. 6-hydroxymethyl-dihydropterin pyrophosphokinase (EC 2.7.6.3), no gene assigned.
- GTP + 3 H2O => 2,5-Diamino-6-(ribosylamino)-4-(3H)-pyrimidinone 5'-phosphate + Formate + 2 H+ + Diphosphate in the cytosol. GTP cyclohydrolase II (25drapp) (EC 3.5.4.25), encoded by HMPREF0673_RS11485 [WP_007902611_1].
- 2,5-Diamino-6-(ribosylamino)-4-(3H)-pyrimidinone 5'-phosphate + H+ + H2O => 5-Amino-6-(5'-phosphoribosylamino)uracil + Ammonium in the cytosol. Diaminohydroxyphosphoribosylaminopryrimidine deaminase (25drapp) (EC 3.5.4.26), encoded by ribD [WP_007900655_1].
- 5-Amino-6-(5'-phosphoribosylamino)uracil + H+ + NADPH => 5-Amino-6-(5'-phosphoribitylamino)uracil + NADP+ in the cytosol. 5-amino-6-(5-phosphoribosylamino)uracil reductase (EC 1.1.1.193), encoded by ribD [WP_007900655_1].
- 5-Amino-6-(5'-phosphoribitylamino)uracil + H2O => 4-(1-D-Ribitylamino)-5-aminouracil + Phosphate in the cytosol. Pyrimidine phosphatase (EC 3.1.3.-), no gene assigned.
- ATP + GTP => AMP + Guanosine 3'-diphosphate 5'-triphosphate + H+ in the cytosol. GTP diphosphokinase (EC 2.7.6.5), encoded by HMPREF0673_RS04255 [WP_007898485_1] or HMPREF0673_RS07290 [WP_007900251_1].
- Guanosine 3'-diphosphate 5'-triphosphate + H2O => GTP + Diphosphate in the cytosol. Guanosine 3'-diphosphate 5'-triphosphate 3'-diphosphatase (EC 3.1.7.2), encoded by mazG [WP_007900981_1].
- 4-Amino-5-hydroxymethyl-2-methylpyrimidine + ATP => 4-Amino-2-methyl-5-phosphomethylpyrimidine + ADP + H+ in the cytosol. Hydroxymethylpyrimidine kinase (ATP) (EC 2.7.1.49), encoded by thiD [WP_007901002_1].
- Chorismate <=> Isochorismate in the cytosol. Isochorismate synthase (EC 5.4.4.2), encoded by HMPREF0673_RS04510 [WP_007898623_1].
- H+ + 1-hydroxy-2-methyl-2-(E)-butenyl 4-diphosphate + NADH => H2O + Isopentenyl diphosphate + NAD+ in the cytosol. 1-hydroxy-2-methyl-2-(E)-butenyl 4-diphosphate reductase (ipdp) (EC 1.17.1.2), encoded by HMPREF0673_RS04470 [WP_007898609_1] or rpsA [WP_007903187_1].
- 3-Methyl-2-oxobutanoate + H2O + 5,10-Methylenetetrahydrofolate => 2-Dehydropantoate + 5,6,7,8-Tetrahydrofolate in the cytosol. 3-methyl-2-oxobutanoate hydroxymethyltransferase (EC 2.1.2.11), encoded by panB [WP_007901642_1].
- 2-Dehydropantoate + H+ + NADPH => NADP+ + (R)-Pantoate in the cytosol. 2-dehydropantoate 2-reductase (EC 1.1.1.169), no gene assigned.
- H2O + NAD+ => AMP + 2 H+ + NMN in the cytosol. NAD diphosphatase (EC 3.6.1.9), encoded by nudC [WP_007899307_1] or ligA [WP_007900098_1].
- ATP + H+ + NMN => NAD+ + Diphosphate in the cytosol. Nicotinamide-nucleotide adenylyltransferase (EC 2.7.7.18), encoded by nadD [WP_007902124_1].
- ATP + NAD+ => ADP + H+ + NADP+ in the cytosol. NAD kinase (EC 2.7.1.23), encoded by HMPREF0673_RS10630 [WP_007902128_1].
- H2O + NAD+ => ADPribose + H+ + Nicotinamide in the cytosol. NAD nucleosidase (EC 3.5.1.-), no gene assigned.
- ATP + Deamino-NAD+ + Ammonium => AMP + H+ + NAD+ + Diphosphate in the cytosol. NAD synthase (nh3) (EC 6.3.1.5), encoded by HMPREF0673_RS12690 [WP_040597042_1].
- ATP + N Ribosylnicotinamide C11H15N2O5 => ADP + H+ + NMN in the cytosol. Ribosylnicotinamide kinase (EC 2.7.1.22), no gene assigned.